Purine nucleoside salvage in Exobacillus caeni

Class: Purine metabolism. Proteins placed by automatic annotation (unreviewed entries).

Member: purine-nucleoside phosphorylase (EC 2.4.2.1). Genes: FCL54_19375 (A0A5R9EWP5)
  a purine 2'-deoxy-D-ribonucleoside + phosphate = a purine nucleobase + 2-deoxy-alpha-D-ribose 1-phosphate [RHEA:36431]
